Organism: Brassica napus
Source: MapMan bin assignment (PLAZA 5.0)

M14-class (3):
A09p19570, C09p24930, C04p25390

M14-class (2):
A02p17260, C02p28900

M28-class (16):
C04p37790, C06p42880, C08p29860, A10p19990, A01p21720, A09p47650, C04p37600, A10p19980, C06p38700, A03p08150, BNapus_Darmor_BZH_scaffold_38p02160, A07p32560, A07p33970, C09p56420, A04p05100, C01p27080

MapMan bin: Protein homeostasis > proteolysis > metallopeptidase activities > carboxypeptidase activities
Identifier: 19.4.5.7
Parent bin: Protein homeostasis > proteolysis > metallopeptidase activities
Child terms with annotated genes: Protein homeostasis > proteolysis > metallopeptidase activities > carboxypeptidase activities > M14-class carboxypeptidase (3); Protein homeostasis > proteolysis > metallopeptidase activities > carboxypeptidase activities > M14-class carboxypeptidase (SOL) (2); Protein homeostasis > proteolysis > metallopeptidase activities > carboxypeptidase activities > M28-class carboxypeptidase (16)
